A KEGG organism pathway
Organism: Argopecten irradians (bay scallop) (Eukaryotes > Animals > other Protostomes > Mollusks)
The steps and any description are KEGG's general ones. This genome's genes are matched to them by orthology.

Genes:
138305197: U1 spliceosomal RNA [K14276]
138305198: U1 spliceosomal RNA [K14276]
138305225: U1 spliceosomal RNA [K14276]
138305229: U1 spliceosomal RNA [K14276]
138305230: U1 spliceosomal RNA [K14276]
138305231: U1 spliceosomal RNA [K14276]
138305233: U1 spliceosomal RNA [K14276]
138305236: U1 spliceosomal RNA [K14276]
138305237: U1 spliceosomal RNA [K14276]
138305238: U1 spliceosomal RNA [K14276]
138305239: U1 spliceosomal RNA [K14276]
138305240: U1 spliceosomal RNA [K14276]
138305241: U1 spliceosomal RNA [K14276]
138305242: U1 spliceosomal RNA [K14276]
138305245: U1 spliceosomal RNA [K14276]
138305246: U1 spliceosomal RNA [K14276]
138305247: U1 spliceosomal RNA [K14276]
138305248: U1 spliceosomal RNA [K14276]
138305249: U1 spliceosomal RNA [K14276]
138305250: U1 spliceosomal RNA [K14276]
138305251: U1 spliceosomal RNA [K14276]
138305252: U1 spliceosomal RNA [K14276]
138305254: U1 spliceosomal RNA [K14276]
138305257: U1 spliceosomal RNA [K14276]
138305258: U1 spliceosomal RNA [K14276]
138305259: U1 spliceosomal RNA [K14276]
138305260: U1 spliceosomal RNA [K14276]
138306799: U1 spliceosomal RNA [K14276]
138311167: U1 spliceosomal RNA [K14276]
138311189: U1 spliceosomal RNA [K14276]
138311196: U1 spliceosomal RNA [K14276]
138312292: U1 spliceosomal RNA [K14276]
138312293: U1 spliceosomal RNA [K14276]
138312294: U1 spliceosomal RNA [K14276]
138312296: U1 spliceosomal RNA [K14276]
138312298: U1 spliceosomal RNA [K14276]
138312301: U1 spliceosomal RNA [K14276]
138312302: U1 spliceosomal RNA [K14276]
138312303: U1 spliceosomal RNA [K14276]
138312305: U1 spliceosomal RNA [K14276]
138312306: U1 spliceosomal RNA [K14276]
138312307: U1 spliceosomal RNA [K14276]
138312308: U1 spliceosomal RNA [K14276]
138312309: U1 spliceosomal RNA [K14276]
138312310: U1 spliceosomal RNA [K14276]
138312312: U1 spliceosomal RNA [K14276]
138312314: U1 spliceosomal RNA [K14276]
138312315: U1 spliceosomal RNA [K14276]
138312317: U1 spliceosomal RNA [K14276]
138312318: U1 spliceosomal RNA [K14276]
138312319: U1 spliceosomal RNA [K14276]
138313259: U1 spliceosomal RNA [K14276]
138313260: U1 spliceosomal RNA [K14276]
138313264: U1 spliceosomal RNA [K14276]
138313265: U1 spliceosomal RNA [K14276]
138313268: U1 spliceosomal RNA [K14276]
138317089: U1 spliceosomal RNA [K14276]
138328632: U1 spliceosomal RNA [K14276]
138328634: U1 spliceosomal RNA [K14276]
138328635: U1 spliceosomal RNA [K14276]
138328636: U1 spliceosomal RNA [K14276]
138328637: U1 spliceosomal RNA [K14276]
138328638: U1 spliceosomal RNA [K14276]
138328639: U1 spliceosomal RNA [K14276]
138328640: U1 spliceosomal RNA [K14276]
138328641: U1 spliceosomal RNA [K14276]
138328642: U1 spliceosomal RNA [K14276]
138328643: U1 spliceosomal RNA [K14276]
138328645: U1 spliceosomal RNA [K14276]
138328646: U1 spliceosomal RNA [K14276]
138328648: U1 spliceosomal RNA [K14276]
138328649: U1 spliceosomal RNA [K14276]
138328650: U1 spliceosomal RNA [K14276]
138328651: U1 spliceosomal RNA [K14276]
138328652: U1 spliceosomal RNA [K14276]
138328653: U1 spliceosomal RNA [K14276]
138328654: U1 spliceosomal RNA [K14276]
138328655: U1 spliceosomal RNA [K14276]
138328657: U1 spliceosomal RNA [K14276]
138328658: U1 spliceosomal RNA [K14276]
138328659: U1 spliceosomal RNA [K14276]
138328660: U1 spliceosomal RNA [K14276]
138328661: U1 spliceosomal RNA [K14276]
138328662: U1 spliceosomal RNA [K14276]
138328663: U1 spliceosomal RNA [K14276]
138328664: U1 spliceosomal RNA [K14276]
138328665: U1 spliceosomal RNA [K14276]
138328666: U1 spliceosomal RNA [K14276]
138330447: U1 spliceosomal RNA [K14276]
138335817: U1 spliceosomal RNA [K14276]
138335818: U1 spliceosomal RNA [K14276]
138322553: U2 spliceosomal RNA [K14277]
138322565: U2 spliceosomal RNA [K14277]
138324615: U2 spliceosomal RNA [K14277]
138328668: U2 spliceosomal RNA [K14277]
138330448: U2 spliceosomal RNA [K14277]
138330449: U2 spliceosomal RNA [K14277]
138330450: U2 spliceosomal RNA [K14277]
138330451: U2 spliceosomal RNA [K14277]
138330452: U2 spliceosomal RNA [K14277]
138330453: U2 spliceosomal RNA [K14277]
138330454: U2 spliceosomal RNA [K14277]
138330456: U2 spliceosomal RNA [K14277]
138330459: U2 spliceosomal RNA [K14277]
138330461: U2 spliceosomal RNA [K14277]
138330462: U2 spliceosomal RNA [K14277]
138330463: U2 spliceosomal RNA [K14277]
138309873: U4 spliceosomal RNA [K14278]
138317090: U4 spliceosomal RNA [K14278]
138317091: U4 spliceosomal RNA [K14278]
138317092: U4 spliceosomal RNA [K14278]
138317093: U4 spliceosomal RNA [K14278]
138317094: U4 spliceosomal RNA [K14278]
138317095: U4 spliceosomal RNA [K14278]
138317097: U4 spliceosomal RNA [K14278]
138317098: U4 spliceosomal RNA [K14278]
138317099: U4 spliceosomal RNA [K14278]
138317100: U4 spliceosomal RNA [K14278]
138317101: U4 spliceosomal RNA [K14278]
138317102: U4 spliceosomal RNA [K14278]
138317103: U4 spliceosomal RNA [K14278]
138317104: U4 spliceosomal RNA [K14278]
138317111: U4 spliceosomal RNA [K14278]
138317112: U4 spliceosomal RNA [K14278]
138317113: U4 spliceosomal RNA [K14278]
138322566: U4 spliceosomal RNA [K14278]
138326583: U4 spliceosomal RNA [K14278]
138326584: U4 spliceosomal RNA [K14278]
138326585: U4 spliceosomal RNA [K14278]
138326586: U4 spliceosomal RNA [K14278]
138326587: U4 spliceosomal RNA [K14278]
138326589: U4 spliceosomal RNA [K14278]
138326590: U4 spliceosomal RNA [K14278]
138326591: U4 spliceosomal RNA [K14278]
138326592: U4 spliceosomal RNA [K14278]
138326593: U4 spliceosomal RNA [K14278]
138326594: U4 spliceosomal RNA [K14278]
138326595: U4 spliceosomal RNA [K14278]
138326596: U4 spliceosomal RNA [K14278]
138326597: U4 spliceosomal RNA [K14278]
138326598: U4 spliceosomal RNA [K14278]
138326599: U4 spliceosomal RNA [K14278]
138326600: U4 spliceosomal RNA [K14278]
138326601: U4 spliceosomal RNA [K14278]
138326602: U4 spliceosomal RNA [K14278]
138326603: U4 spliceosomal RNA [K14278]
138326607: U4 spliceosomal RNA [K14278]
138326611: U4 spliceosomal RNA [K14278]
138326612: U4 spliceosomal RNA [K14278]
138312844: U5 spliceosomal RNA [K14279]
138312848: U5 spliceosomal RNA [K14279]
138312875: U5 spliceosomal RNA [K14279]
138312877: U5 spliceosomal RNA [K14279]
138312878: U5 spliceosomal RNA [K14279]
138312879: U5 spliceosomal RNA [K14279]
138312880: U5 spliceosomal RNA [K14279]
138312881: U5 spliceosomal RNA [K14279]
138313099: U5 spliceosomal RNA [K14279]
138313100: U5 spliceosomal RNA [K14279]
138313101: U5 spliceosomal RNA [K14279]
138313102: U5 spliceosomal RNA [K14279]
138313103: U5 spliceosomal RNA [K14279]
138313104: U5 spliceosomal RNA [K14279]
138313105: U5 spliceosomal RNA [K14279]
138313106: U5 spliceosomal RNA [K14279]
138313107: U5 spliceosomal RNA [K14279]
138313108: U5 spliceosomal RNA [K14279]
138313109: U5 spliceosomal RNA [K14279]
138313110: U5 spliceosomal RNA [K14279]
138313111: U5 spliceosomal RNA [K14279]
138313486: U5 spliceosomal RNA [K14279]
138313487: U5 spliceosomal RNA [K14279]
138313488: U5 spliceosomal RNA [K14279]
138313489: U5 spliceosomal RNA [K14279]
138313490: U5 spliceosomal RNA [K14279]
138313491: U5 spliceosomal RNA [K14279]
138313492: U5 spliceosomal RNA [K14279]
138313493: U5 spliceosomal RNA [K14279]
138313494: U5 spliceosomal RNA [K14279]
138313495: U5 spliceosomal RNA [K14279]
138313496: U5 spliceosomal RNA [K14279]
138313497: U5 spliceosomal RNA [K14279]
138313498: U5 spliceosomal RNA [K14279]
138313499: U5 spliceosomal RNA [K14279]
138313501: U5 spliceosomal RNA [K14279]
138313502: U5 spliceosomal RNA [K14279]
138313503: U5 spliceosomal RNA [K14279]
138313504: U5 spliceosomal RNA [K14279]
138313505: U5 spliceosomal RNA [K14279]
138313506: U5 spliceosomal RNA [K14279]
138313507: U5 spliceosomal RNA [K14279]
138313508: U5 spliceosomal RNA [K14279]
138313509: U5 spliceosomal RNA [K14279]
138313510: U5 spliceosomal RNA [K14279]
138313511: U5 spliceosomal RNA [K14279]
138313512: U5 spliceosomal RNA [K14279]
138313513: U5 spliceosomal RNA [K14279]
138313514: U5 spliceosomal RNA [K14279]
138313515: U5 spliceosomal RNA [K14279]
138317105: U5 spliceosomal RNA [K14279]
138320194: U5 spliceosomal RNA [K14279]
138320195: U5 spliceosomal RNA [K14279]
138320196: U5 spliceosomal RNA [K14279]
138320197: U5 spliceosomal RNA [K14279]
138320198: U5 spliceosomal RNA [K14279]
138320200: U5 spliceosomal RNA [K14279]
138320201: U5 spliceosomal RNA [K14279]
138320202: U5 spliceosomal RNA [K14279]
138320203: U5 spliceosomal RNA [K14279]
138320204: U5 spliceosomal RNA [K14279]
138320205: U5 spliceosomal RNA [K14279]
138320206: U5 spliceosomal RNA [K14279]
138320207: U5 spliceosomal RNA [K14279]
138320208: U5 spliceosomal RNA [K14279]
138320209: U5 spliceosomal RNA [K14279]
138320210: U5 spliceosomal RNA [K14279]
138320211: U5 spliceosomal RNA [K14279]
138320212: U5 spliceosomal RNA [K14279]
138320213: U5 spliceosomal RNA [K14279]
138320218: U5 spliceosomal RNA [K14279]
138320229: U5 spliceosomal RNA [K14279]
138320242: U5 spliceosomal RNA [K14279]
138322567: U5 spliceosomal RNA [K14279]
138324617: U5 spliceosomal RNA [K14279]
138306800: U6 spliceosomal RNA [K14280]
138306801: U6 spliceosomal RNA [K14280]
138306802: U6 spliceosomal RNA [K14280]
138320216: U6 spliceosomal RNA [K14280]
138320217: U6 spliceosomal RNA [K14280]
138320219: U6 spliceosomal RNA [K14280]
138320220: U6 spliceosomal RNA [K14280]
138320221: U6 spliceosomal RNA [K14280]
138320222: U6 spliceosomal RNA [K14280]
138320223: U6 spliceosomal RNA [K14280]
138320224: U6 spliceosomal RNA [K14280]
138320225: U6 spliceosomal RNA [K14280]
138320226: U6 spliceosomal RNA [K14280]
138320227: U6 spliceosomal RNA [K14280]
138320228: U6 spliceosomal RNA [K14280]
138320230: U6 spliceosomal RNA [K14280]
138320232: U6 spliceosomal RNA [K14280]
138320233: U6 spliceosomal RNA [K14280]
138320234: U6 spliceosomal RNA [K14280]
138320235: U6 spliceosomal RNA [K14280]
138320236: U6 spliceosomal RNA [K14280]
138320238: U6 spliceosomal RNA [K14280]
138323936: splicing factor 1-like isoform X1 [K13095]
138317459: splicing factor U2AF 35 kDa subunit-like isoform X1 [K12836]
138323217: splicing factor U2AF 50 kDa subunit-like isoform X1 [K12837]
138323121: LOW QUALITY PROTEIN: probable ATP-dependent RNA helicase DDX46 [K12811; EC 5.6.2.7]
138320854: ATP-dependent RNA helicase DDX39A-like [K12812; EC 5.6.2.7]
138321603: spliceosome RNA helicase DDX39B [K12812; EC 5.6.2.7]
138314398: probable ATP-dependent RNA helicase DDX23 [K12858; EC 5.6.2.7]
138334743: LOW QUALITY PROTEIN: U5 small nuclear ribonucleoprotein 200 kDa helicase-like [K12854; EC 5.6.2.6]
138314947: 116 kDa U5 small nuclear ribonucleoprotein component-like [K12852]
138336846: G-patch domain and KOW motifs-containing protein-like [K13101]
138310435: pre-mRNA-splicing factor CWC25 homolog [K28450]
138326268: splicing factor YJU2-like isoform X1 [K28527]
138312664: pre-mRNA-splicing factor ATP-dependent RNA helicase PRP16-like [K12815; EC 5.6.2.6]
138316661: pre-mRNA-splicing factor ATP-dependent RNA helicase PRP16-like [K12815; EC 5.6.2.6]
138325951: pre-mRNA-processing factor 17-like [K12816]
138336741: pre-mRNA-splicing factor 18-like [K12817]
138335379: pre-mRNA-splicing factor SLU7-like [K12819]
138315076: ATP-dependent RNA helicase DHX8-like [K12818; EC 5.6.2.6]
138331683: uncharacterized protein [K12818; EC 5.6.2.6]
138331694: uncharacterized protein isoform X1 [K12818; EC 5.6.2.6]
138331695: uncharacterized protein [K12818; EC 5.6.2.6]
138335075: putative pre-mRNA-splicing factor ATP-dependent RNA helicase PRP1 [K12820; EC 5.6.2.6]
138315480: small nuclear ribonucleoprotein-associated protein B'-like [K11086]
138316373: small nuclear ribonucleoprotein Sm D1-like [K11087]
138319269: small nuclear ribonucleoprotein Sm D2 [K11096]
138331699: small nuclear ribonucleoprotein Sm D3-like [K11088]
138328183: small nuclear ribonucleoprotein E [K11097]
138336089: small nuclear ribonucleoprotein F [K11098]
138335208: probable small nuclear ribonucleoprotein G [K11099]
138333711: U1 small nuclear ribonucleoprotein A-like [K11091]
138329351: U1 small nuclear ribonucleoprotein C-like isoform X1 [K11095]
138314165: pre-mRNA-processing factor 40 homolog B-like isoform X1 [K12821]
138318031: RNA-binding protein 25-like isoform X1 [K12822]
138323785: uncharacterized protein [K12823; EC 5.6.2.7]
138323804: uncharacterized protein [K12823; EC 5.6.2.7]
138334986: transcription elongation regulator 1-like isoform X1 [K12824]
138325700: U2 small nuclear ribonucleoprotein A'-like [K11092]
138307146: splicing factor 3A subunit 1-like [K12825]
138329169: splicing factor 3A subunit 2-like [K12826]
138327762: splicing factor 3A subunit 3-like [K12827]
138314417: splicing factor 3B subunit 1-like isoform X1 [K12828]
138319603: splicing factor 3B subunit 2-like [K12829]
138316227: splicing factor 3B subunit 3 [K12830]
138309497: splicing factor 3B subunit 6-like [K12833]
138323189: PHD finger-like domain-containing protein 5A [K12834]
138313707: LOW QUALITY PROTEIN: ATP-dependent RNA helicase DDX42-like [K12835; EC 5.6.2.7]
138335255: poly(U)-binding-splicing factor PUF60-like isoform X1 [K12838]
138309365: survival of motor neuron-related-splicing factor 30-like [K12839]
138335878: splicing factor 45-like isoform X1 [K12840]
138307913: U2 snRNP-associated SURP motif-containing protein-like isoform X1 [K12842]
138321174: U6 snRNA-associated Sm-like protein LSm2 [K12621]
138334242: U6 snRNA-associated Sm-like protein LSm3 [K12622]
138325464: U6 snRNA-associated Sm-like protein LSm4 [K12623]
138311055: LOW QUALITY PROTEIN: U6 snRNA-associated Sm-like protein LSm5 [K12624]
138333791: U6 snRNA-associated Sm-like protein LSm6 [K12625]
138306776: U6 snRNA-associated Sm-like protein LSm7 [K12626]
138309585: U4/U6 small nuclear ribonucleoprotein Prp3-like isoform X1 [K12843]
138321204: U4/U6 small nuclear ribonucleoprotein Prp4-like [K12662]
138314823: peptidyl-prolyl cis-trans isomerase H-like [K09567; EC 5.2.1.8]
138323587: U4/U6 small nuclear ribonucleoprotein Prp31-like [K12844]
138323871: NHP2-like protein 1 [K12845]
138308647: pre-mRNA-processing factor 6-like [K12855]
138331336: pre-mRNA-processing-splicing factor 8 [K12856]
138309362: U5 small nuclear ribonucleoprotein 40 kDa protein-like [K12857]
138330413: thioredoxin-like protein 4A [K12859]
138334301: U4/U6.U5 small nuclear ribonucleoprotein 27 kDa protein-like [K12846]
138323081: ubiquitin carboxyl-terminal hydrolase 39-like [K12847]
138318502: U4/U6.U5 tri-snRNP-associated protein 1-like [K11984]
138327859: zinc finger matrin-type protein 2-like [K12848]
138324938: pre-mRNA-splicing factor 38A-like [K12849]
138331520: pre-mRNA-processing factor 19-like [K10599; EC 2.3.2.27]
138332895: cell division cycle 5-like protein [K12860]
138323026: pre-mRNA-splicing factor SPF27-like [K12861]
138327526: pleiotropic regulator 1-like [K12862]
138307301: spliceosome-associated protein CWC15 homolog [K12863]
138316031: beta-catenin-like protein 1 [K12864]
138315201: heat shock protein 68-like [K03283]
138316138: heat shock protein 68-like [K03283]
138316139: heat shock protein 68-like [K03283]
138321065: heat shock cognate 71 kDa protein-like [K03283]
138321066: heat shock cognate 71 kDa protein-like [K03283]
138321067: heat shock cognate 71 kDa protein [K03283]
138325121: heat shock protein 70 B2-like [K03283]
138327385: heat shock protein 70 A1-like [K03283]
138336267: polyglutamine-binding protein 1-like [K12865]
138318840: SNW domain-containing protein 1-like [K06063]
138321857: LOW QUALITY PROTEIN: pre-mRNA-splicing factor SYF1-like [K12867]
138325448: pre-mRNA-splicing factor SYF2-like isoform X1 [K12868]
138318671: crooked neck-like protein 1 [K12869]
138336899: pre-mRNA-splicing factor ISY1 homolog [K12870]
138336437: peptidyl-prolyl cis-trans isomerase-like 1 [K12733; EC 5.2.1.8]
138326096: peptidyl-prolyl cis-trans isomerase E-like [K09564; EC 5.2.1.8]
138320411: LOW QUALITY PROTEIN: coiled-coil domain-containing protein 12-like [K12871]
138322685: pre-mRNA-splicing factor RBM22-like isoform X1 [K12872]
138323370: protein BUD31 homolog [K12873]
138324965: LOW QUALITY PROTEIN: RNA helicase aquarius-like [K12874]
138317857: BUD13 homolog [K13106]
138307231: RNA-binding motif protein, X-linked 2-like [K13107]
138304920: smad nuclear-interacting protein 1-like isoform X1 [K13108]
138323260: eukaryotic initiation factor 4A-III [K13025; EC 5.6.2.7]
138311733: RNA-binding protein 8A-like [K12876]
138325587: protein mago nashi homolog 2 [K12877]
138325241: THO complex subunit 1-like [K12878]
138328424: THO complex subunit 2-like isoform X1 [K12879]
138335341: THO complex subunit 3-like [K12880]
138324147: THO complex subunit 4-like [K12881]
138331860: LOW QUALITY PROTEIN: THO complex subunit 6 homolog [K13175]
138336617: THO complex subunit 7 homolog [K13176]
138333173: LOW QUALITY PROTEIN: nuclear cap-binding protein subunit 1-like [K12882]
138307267: nuclear cap-binding protein subunit 2-like isoform X1 [K12883]
138321646: heterogeneous nuclear ribonucleoprotein 87F-like [K12741]
138335857: heterogeneous nuclear ribonucleoprotein A1-like [K12741]
138336765: heterogeneous nuclear ribonucleoprotein A3 homolog 2-like [K12741]
138332892: heterogeneous nuclear ribonucleoprotein K-like isoform X1 [K12886]
138331978: serine/arginine-rich splicing factor 1-like [K12890]
138331981: serine/arginine-rich splicing factor 1-like [K12890]
138322729: serine/arginine-rich splicing factor 2-like isoform X1 [K12891]
138330402: RNA-binding protein 1-like isoform X1 [K12892]
138318721: serine/arginine-rich splicing factor 6-like isoform X1 [K12893]
138329597: probable splicing factor, arginine/serine-rich 6 isoform X1 [K12896]
138330243: probable splicing factor, arginine/serine-rich 6 [K12896]
138330393: probable splicing factor, arginine/serine-rich 6 [K12896]
138330394: serine/arginine-rich splicing factor 7-like [K12896]
138314265: transformer-2 protein homolog alpha-like isoform X1 [K12897]
138335592: serine/arginine-rich splicing factor 10-like isoform X1 [K12900]

The pathway described above: Spliceosome - Argopecten irradians (bay scallop)
KEGG pathway airr03040
Class: Genetic Information Processing > Transcription

After transcription, eukaryotic mRNA precursors contain protein-coding exons and noncoding introns. In the following splicing, introns are excised and exons are joined by a macromolecular complex, the spliceosome. The standard spliceosome is made up of five small nuclear ribonucleoproteins (snRNPs), U1, U2, U4, U5, and U6 snRNPs, and several spliceosome-associated proteins (SAPs). Spliceosomes are not a simple stable complex, but a dynamic family of particles that assemble on the mRNA precursor and help fold it into a conformation that allows transesterification to proceed. Various spliceosome forms (e.g. A-, B- and C-complexes) have been identified.
